Phytohormone action > signalling peptides > CRP (cysteine-rich-peptide) category > GASA/GAST-peptide activity
Coffea canephora, MapMan bin assignment (PLAZA 5.0)

Identifier: 11.10.2.1
Parent bin: Phytohormone action > signalling peptides > CRP (cysteine-rich-peptide) category
Child terms with annotated genes: Phytohormone action > signalling peptides > CRP (cysteine-rich-peptide) category > GASA/GAST-peptide activity > GASA-precursor polypeptide (18)

Phytohormone action > signalling peptides > CRP (cysteine-rich-peptide) category > GASA/GAST-peptide activity > GASA-precursor polypeptide (18):
Cc00_g32380, Cc01_g05920, Cc01_g07500, Cc01_g16910, Cc02_g16600, Cc02_g19510, Cc04_g13440, Cc04_g16610, Cc06_g18490, Cc07_g02560, Cc07_g10730, Cc07_g13530, Cc07_g15270, Cc08_g05950, Cc10_g01690, Cc10_g05460, Cc10_g11450, Cc10_g11500
